One subsystem of Photobacterium_phosphoreum_MAG_03_testmultiplegenomes (TheMEMOLab/SalmonMicrobialGenomeAtlas_SMGA), a genome-scale metabolic model of Photobacterium phosphoreum: 12 reactions and 10 genes.
The model file names no subsystems; reactions are grouped by the subsystem or pathway that their identifiers have in BiGG, VMH, KEGG or MetaCyc, so a group may be only a fragment of its pathway.

1. D erythrose 4 phosphate NAD plus oxidoreductase, EC 1.2.1.72
   H2O + NAD+ + D-Erythrose 4-phosphate => 2 H+ + NADH + 4-Phospho-D-erythronate  (cytosol)
   Genes: Photobacterium_phosphoreum_MAG_03__testmultiplegenomes.RAST.CDS.30 or Photobacterium_phosphoreum_MAG_03__testmultiplegenomes.RAST.CDS.1658

2. 4 phospho D erythronate NAD plus 2 oxidoreductase, EC 1.1.1.290
   NAD+ + 4-Phospho-D-erythronate <=> H+ + NADH + 2-Oxo-3-hydroxy-4-phosphobutanoate  (cytosol)
   Genes: Photobacterium_phosphoreum_MAG_03__testmultiplegenomes.RAST.CDS.3132

3. O Phospho 4 hydroxy L threonine 2 oxoglutarate aminotransferase, EC 2.6.1.52
   2-Oxoglutarate + O-Phospho-4-hydroxy-L-threonine <=> L-Glutamate + 2-Oxo-3-hydroxy-4-phosphobutanoate  (cytosol)
   Genes: Photobacterium_phosphoreum_MAG_03__testmultiplegenomes.RAST.CDS.3546

4. ATP pyridoxine 5 phosphotransferase, EC 2.7.1.-, 2.7.1.35
   ATP + Pyridoxine => H+ + ADP + Pyridoxine 5'-phosphate  (cytosol)
   Genes: Photobacterium_phosphoreum_MAG_03__testmultiplegenomes.RAST.CDS.3731

5. Pyridoxine 5 phosphate oxygen oxidoreductase, EC 1.4.3.5
   O2 + Pyridoxine 5'-phosphate => Hydrogen peroxide + Pyridoxal 5'-phosphate  (cytosol)
   Genes: Photobacterium_phosphoreum_MAG_03__testmultiplegenomes.RAST.CDS.4782

6. pyridoxal 5 phosphate phosphohydrolase, EC 3.1.3.74
   H2O + Pyridoxal 5'-phosphate => Phosphate + Pyridoxal  (cytosol)
   Genes: Photobacterium_phosphoreum_MAG_03__testmultiplegenomes.RAST.CDS.956

7. ATP pyridoxal 5 phosphotransferase, EC 2.7.1.35
   ATP + Pyridoxal => H+ + ADP + Pyridoxal 5'-phosphate  (cytosol)
   Genes: Photobacterium_phosphoreum_MAG_03__testmultiplegenomes.RAST.CDS.3731

8. ATP pyridoxal 5 phosphotransferase, EC 2.7.1.35
   ATP + Pyridoxamine => H+ + ADP + Pyridoxamine 5'-phosphate  (cytosol)
   Genes: Photobacterium_phosphoreum_MAG_03__testmultiplegenomes.RAST.CDS.3731

9. Pyridoxamine 5 phosphate oxygen oxidoreductase deaminating, EC 1.4.3.5
   H2O + O2 + Pyridoxamine 5'-phosphate => Ammonium + Hydrogen peroxide + Pyridoxal 5'-phosphate  (cytosol)
   Genes: Photobacterium_phosphoreum_MAG_03__testmultiplegenomes.RAST.CDS.4782

10. O Phospho 4 hydroxy L threonine phospho lyase adding water, EC 4.2.3.1
   H2O + O-Phospho-4-hydroxy-L-threonine => Phosphate + 4-Hydroxy-L-threonine  (cytosol)
   Genes: Photobacterium_phosphoreum_MAG_03__testmultiplegenomes.RAST.CDS.4588

11. NAD dependent threonine 4 phosphate dehydrogenase, EC 1.1.1.262
   NAD+ + O-Phospho-4-hydroxy-L-threonine <=> H+ + NADH + amopbut_L  (cytosol)
   Genes: Photobacterium_phosphoreum_MAG_03__testmultiplegenomes.RAST.CDS.3961

12. pyridoxine 5 phosphate synthase, EC 2.6.99.2
   1-deoxy-D-xylulose 5-phosphate + 3a2opp => 2 H2O + H+ + Phosphate + Pyridoxine 5'-phosphate  (cytosol)
   Genes: Photobacterium_phosphoreum_MAG_03__testmultiplegenomes.RAST.CDS.1625

Genes: Photobacterium_phosphoreum_MAG_03__testmultiplegenomes.RAST.CDS.956, Photobacterium_phosphoreum_MAG_03__testmultiplegenomes.RAST.CDS.3731, Photobacterium_phosphoreum_MAG_03__testmultiplegenomes.RAST.CDS.4782, Photobacterium_phosphoreum_MAG_03__testmultiplegenomes.RAST.CDS.30, Photobacterium_phosphoreum_MAG_03__testmultiplegenomes.RAST.CDS.1658, Photobacterium_phosphoreum_MAG_03__testmultiplegenomes.RAST.CDS.3132, Photobacterium_phosphoreum_MAG_03__testmultiplegenomes.RAST.CDS.3546, Photobacterium_phosphoreum_MAG_03__testmultiplegenomes.RAST.CDS.4588, Photobacterium_phosphoreum_MAG_03__testmultiplegenomes.RAST.CDS.3961, Photobacterium_phosphoreum_MAG_03__testmultiplegenomes.RAST.CDS.1625

Subsystem: Vitamin B6 metabolism